Nitrogen metabolism in Myroides odoratimimus PR63039
Subsystem of AGORA2 Myroides odoratimimus PR63039, a genome-scale metabolic model of Myroides odoratimimus PR63039, version 2.01. It holds 4 reactions and 2 genes.
Reactions are grouped by the subsystem they have in other AGORA2 strains.

1. Nitrous-oxide:(acceptor) oxidoreductase (NO-forming), periplasmatic (N2OOpp)
   Menaquinol 8 [cytoplasm] + 2 Nitric oxide [periplasm] <-> H2O [periplasm] + Menaquinone 8 [cytoplasm] + Nitrous oxide [periplasm]

2. nitric oxide dioxygenase (NODOx), EC 1.14.12.17
   NADH + 2 Nitric oxide + 2 O2 -> H+ + NAD+ + 2 Nitrate  (cytoplasm)
   Genes: Myroides_odoratimimus_PR63039__.RAST.CDS.2477

3. nitric oxide dioxygenase (NODOy), EC 1.14.12.17
   NADPH + 2 Nitric oxide + 2 O2 -> H+ + NADP+ + 2 Nitrate  (cytoplasm)
   Genes: Myroides_odoratimimus_PR63039__.RAST.CDS.2477

4. Reduced azurin oxygen oxidoreductase (OAZUROX)
   H2O + Nitric oxide + Oxidized azurin <-> 2 H+ + Nitrite + Reduced azurin  (cytoplasm)
   Genes: Myroides_odoratimimus_PR63039__.RAST.CDS.353